Organism: Stappia indica. Proteins placed by automatic annotation (unreviewed entries).

Member: UDP-glucose 4-epimerase (EC 5.1.3.2). Genes: SAMN05421512_102158 (A0A285RQC6), SAMN05421512_102133 (A0A285RUZ8)
  UDP-alpha-D-glucose = UDP-alpha-D-galactose [RHEA:22168]

Pathway: galactose metabolism (carbohydrate metabolism) in Stappia indica.
